Peptidoglycan biosynthesis in Pantoea latae

Class: Cell wall biogenesis. Proteins placed by automatic annotation (unreviewed entries).

Member: D-alanine--D-alanine ligase (EC 6.3.2.4). Genes: ddl (B2J69_17015, A0A1V9DDE4), ddl (B2J69_09335, A0A1V9DKE5)
  2 D-alanine + ATP = D-alanyl-D-alanine + ADP + phosphate + H(+) [RHEA:11224]
Member: UDP-N-acetylmuramate dehydrogenase (EC 1.3.1.98). Genes: murB (B2J69_22270, A0A1V9D8L6)
  UDP-N-acetyl-alpha-D-muramate + NADP(+) = UDP-N-acetyl-3-O-(1-carboxyvinyl)-alpha-D-glucosamine + NADPH + H(+) [RHEA:12248]
Member: glutamate racemase (EC 5.1.1.3). Genes: murI (B2J69_15865, A0A1V9DEA2)
  L-glutamate = D-glutamate [RHEA:12813]
Member: UDP-N-acetylmuramoyl-L-alanine--D-glutamate ligase (EC 6.3.2.9). Genes: murD (B2J69_09355, A0A1V9DKG1)
  UDP-N-acetyl-alpha-D-muramoyl-L-alanine + D-glutamate + ATP = UDP-N-acetyl-alpha-D-muramoyl-L-alanyl-D-glutamate + ADP + phosphate + H(+) [RHEA:16429]
Member: UDP-N-acetylglucosamine 1-carboxyvinyltransferase (EC 2.5.1.7). Genes: murA (B2J69_04890, A0A1V9DNJ7)
  phosphoenolpyruvate + UDP-N-acetyl-alpha-D-glucosamine = UDP-N-acetyl-3-O-(1-carboxyvinyl)-alpha-D-glucosamine + phosphate [RHEA:18681]
Member: UDP-N-acetylmuramate--L-alanine ligase (EC 6.3.2.8). Genes: murC (B2J69_09340, A0A1V9DKE8)
  UDP-N-acetyl-alpha-D-muramate + L-alanine + ATP = UDP-N-acetyl-alpha-D-muramoyl-L-alanine + ADP + phosphate + H(+) [RHEA:23372]
Member: UDP-N-acetylmuramoyl-L-alanyl-D-glutamate--2,6-diaminopimelate ligase (EC 6.3.2.13). Genes: murE (B2J69_09370, A0A1V9DKF3)
  UDP-N-acetyl-alpha-D-muramoyl-L-alanyl-D-glutamate + meso-2,6-diaminopimelate + ATP = UDP-N-acetyl-alpha-D-muramoyl-L-alanyl-gamma-D-glutamyl-meso-2,6-diaminopimelate + ADP + phosphate + H(+) [RHEA:23676]
Member: peptidoglycan glycosyltransferase (EC 2.4.99.28). Genes: B2J69_19720 (A0A1V9DAP2), mrdB (B2J69_11390, A0A1V9DIL6), B2J69_09060 (A0A1V9DK93), ftsW (B2J69_09350, A0A1V9DKQ2), mtgA (B2J69_04980, A0A1V9DNC7), B2J69_03805 (A0A1V9DPI2)
  [GlcNAc-(1->4)-Mur2Ac(oyl-L-Ala-gamma-D-Glu-L-Lys-D-Ala-D-Ala)](n)-di-trans,octa-cis-undecaprenyl diphosphate + beta-D-GlcNAc-(1->4)-Mur2Ac(oyl-L-Ala-gamma-D-Glu-L-Lys-D-Ala-D-Ala)-di-trans,octa-cis-undecaprenyl diphosphate = [GlcNAc-(1->4)-Mur2Ac(oyl-L-Ala-gamma-D-Glu-L-Lys-D-Ala-D-Ala)](n+1)-di-trans,octa-cis-undecaprenyl diphosphate + di-trans,octa-cis-undecaprenyl diphosphate + H(+) [RHEA:23708]
Member: UDP-N-acetylmuramoyl-tripeptide--D-alanyl-D-alanine ligase (EC 6.3.2.10). Genes: murF (B2J69_09365, A0A1V9DKH8)
  D-alanyl-D-alanine + UDP-N-acetyl-alpha-D-muramoyl-L-alanyl-gamma-D-glutamyl-meso-2,6-diaminopimelate + ATP = UDP-N-acetyl-alpha-D-muramoyl-L-alanyl-gamma-D-glutamyl-meso-2,6-diaminopimeloyl-D-alanyl-D-alanine + ADP + phosphate + H(+) [RHEA:28374]
Member: phospho-N-acetylmuramoyl-pentapeptide-transferase (EC 2.7.8.13). Genes: mraY (B2J69_09360, A0A1V9DKF4)
  UDP-N-acetyl-alpha-D-muramoyl-L-alanyl-gamma-D-glutamyl-meso-2,6-diaminopimeloyl-D-alanyl-D-alanine + di-trans,octa-cis-undecaprenyl phosphate = di-trans,octa-cis-undecaprenyl diphospho-N-acetyl-alpha-D-muramoyl-L-alanyl-D-glutamyl-meso-2,6-diaminopimeloyl-D-alanyl-D-alanine + UMP [RHEA:28386]
Member: undecaprenyldiphospho-muramoylpentapeptide beta-N-acetylglucosaminyltransferase (EC 2.4.1.227). Genes: murG (B2J69_09345, A0A1V9DKR2)
  di-trans,octa-cis-undecaprenyl diphospho-N-acetyl-alpha-D-muramoyl-L-alanyl-D-glutamyl-meso-2,6-diaminopimeloyl-D-alanyl-D-alanine + UDP-N-acetyl-alpha-D-glucosamine = di-trans,octa-cis-undecaprenyl diphospho-[N-acetyl-alpha-D-glucosaminyl-(1->4)]-N-acetyl-alpha-D-muramoyl-L-alanyl-D-glutamyl-meso-2,6-diaminopimeloyl-D-alanyl-D-alanine + UDP + H(+) [RHEA:31227]
Other members. Genes: B2J69_19075 (A0A1V9DBJ8), ftsI (B2J69_17555, A0A1V9DCL5), B2J69_13330 (A0A1V9DG00), mrdA (B2J69_12845, A0A1V9DGI4), B2J69_11380 (A0A1V9DIJ9), mrdA (B2J69_11395, A0A1V9DIN6), ftsI (B2J69_09375, A0A1V9DKI1), B2J69_05990 (A0A1V9DMS8), murJ (B2J69_01465, A0A1V9DPB9), B2J69_02070 (A0A1V9DPW7), B2J69_02720 (A0A1V9DPZ6), B2J69_02390 (A0A1V9DQ65)
